Lipid metabolism > fatty acid metabolism > endoplasmic reticulum-localized fatty acid elongase (FAE) system > fatty acid elongation complex > condensing enzyme activities > 3-ketoacyl-CoA synthase *(KCS)
Solanum tuberosum, MapMan bin assignment (Mercator4 v7, UniTato)

Identifier: 5.1.6.1.1.1
Parent bin: Lipid metabolism > fatty acid metabolism > endoplasmic reticulum-localized fatty acid elongase (FAE) system > fatty acid elongation complex > condensing enzyme activities

Genes assigned to this bin (25):
Soltu.DM.09G020480, Soltu.DM.03G011660, Soltu.DM.10G005260, Soltu.DM.06G014890, Soltu.DM.11G026410, Soltu.DM.02G025730, Soltu.DM.05G003200, Soltu.DM.08G015990, Soltu.DM.09G025530, Soltu.DM.03G000410, Soltu.DM.06G014900, Soltu.DM.04G035480, Soltu.DM.02G007010, Soltu.DM.03G016260, Soltu.DM.12G024680, Soltu.DM.08G009020, Soltu.DM.06G019860, Soltu.DM.06G014910, Soltu.DM.05G000010, Soltu.DM.05G003210, Soltu.DM.11G026450, Soltu.DM.06G014880, Soltu.DM.08G015830, Soltu.DM.06G034500, Soltu.DM.12G007430
